# Amino sugar and nucleotide sugar metabolism - Nodularia sphaerocarpa
KEGG pathway nsph00520
Organism: Nodularia sphaerocarpa (Prokaryotes > Bacteria > Cyanobacteriota > Nodularia)
Derived from the reference map by orthology, which does not show that the pathway is active here.
Class: Metabolism > Glycan biosynthesis and metabolism

UDP-MurNAc biosynthesis, Fru-6P => UDP-MurNAc (module M00995, complete in this genome):
1. D-Fructose 6-phosphate => D-Glucosamine 6-phosphate. L-Glutamine + D-Fructose 6-phosphate <=> L-Glutamate + D-Glucosamine 6-phosphate (R00768, EC 2.6.1.16). Catalysed by glutamine---fructose-6-phosphate transaminase (isomerizing): glmS (BDGGKGIB_00784).
2. D-Glucosamine 6-phosphate <=> alpha-D-Glucosamine 1-phosphate. alpha-D-Glucosamine 1-phosphate <=> D-Glucosamine 6-phosphate (R02060, EC 5.4.2.10). Catalysed by phosphoglucosamine mutase: glmM_2 (BDGGKGIB_02356).
3. alpha-D-Glucosamine 1-phosphate => N-Acetyl-alpha-D-glucosamine 1-phosphate. Acetyl-CoA + alpha-D-Glucosamine 1-phosphate <=> CoA + N-Acetyl-alpha-D-glucosamine 1-phosphate (R05332, EC 2.3.1.157). Catalysed by bifunctional UDP-N-acetylglucosamine pyrophosphorylase / glucosamine-1-phosphate N-acetyltransferase: glmU (BDGGKGIB_04279).
4. N-Acetyl-alpha-D-glucosamine 1-phosphate => UDP-N-acetyl-alpha-D-glucosamine. UTP + N-Acetyl-alpha-D-glucosamine 1-phosphate <=> Diphosphate + UDP-N-acetyl-alpha-D-glucosamine (R00416, EC 2.7.7.23). Catalysed by bifunctional UDP-N-acetylglucosamine pyrophosphorylase / glucosamine-1-phosphate N-acetyltransferase: glmU.
5. UDP-N-acetyl-alpha-D-glucosamine => UDP-N-acetyl-3-(1-carboxyvinyl)-D-glucosamine. Phosphoenolpyruvate + UDP-N-acetyl-alpha-D-glucosamine <=> UDP-N-acetyl-3-(1-carboxyvinyl)-D-glucosamine + Orthophosphate (R00660, EC 2.5.1.7). Catalysed by UDP-N-acetylglucosamine 1-carboxyvinyltransferase: murAA (BDGGKGIB_03219).
6. UDP-N-acetyl-3-(1-carboxyvinyl)-D-glucosamine => UDP-N-acetylmuramate. UDP-N-acetylmuramate + NAD+ <=> UDP-N-acetyl-3-(1-carboxyvinyl)-D-glucosamine + NADH + H+ (R03191, EC 1.3.1.98). Catalysed by UDP-N-acetylmuramate dehydrogenase: murB (BDGGKGIB_00997). Alternatively: UDP-N-acetylmuramate + NADP+ <=> UDP-N-acetyl-3-(1-carboxyvinyl)-D-glucosamine + NADPH + H+ (R03192, EC 1.3.1.98). Catalysed by UDP-N-acetylmuramate dehydrogenase: murB.

GDP-Man biosynthesis, Fru-6P => GDP-Man (module M01000, complete in this genome):
1. D-Fructose 6-phosphate <=> D-Mannose 6-phosphate. D-Mannose 6-phosphate <=> D-Fructose 6-phosphate (R00772, EC 5.3.1.8). Catalysed by mannose-6-phosphate isomerase: algA_1 (BDGGKGIB_00697), algA_2 (BDGGKGIB_02158).
2. D-Mannose 6-phosphate <=> D-Mannose 1-phosphate (R01818, EC 5.4.2.8). Catalysed by mannose-1-phosphate guanylyltransferase / phosphomannomutase: cugP_2 (BDGGKGIB_02338).
3. D-Mannose 1-phosphate <=> GDP-mannose. GTP + D-Mannose 1-phosphate <=> Diphosphate + GDP-mannose (R00885, EC 2.7.7.13). Catalysed by mannose-1-phosphate guanylyltransferase: manC1 (BDGGKGIB_03089); mannose-1-phosphate guanylyltransferase / phosphomannomutase: cugP_2.

UDP-Galf biosynthesis, UDP-Glc => UDP-Galf (module M01004, complete in this genome):
1. UDP-glucose <=> UDP-alpha-D-galactose (R00291, EC 5.1.3.2). Catalysed by UDP-glucose 4-epimerase: galE_2 (BDGGKGIB_04119).
2. UDP-alpha-D-galactose <=> UDP-alpha-D-galactofuranose (R00505, EC 5.4.99.9). Catalysed by UDP-galactopyranose mutase: rfbD_3 (BDGGKGIB_03969).

UDP-Glc biosynthesis, Glc => UDP-Glc (module M00549, partly present):
1. alpha-D-Glucose => alpha-D-Glucose 6-phosphate. ATP + alpha-D-Glucose <=> ADP + alpha-D-Glucose 6-phosphate (R01786, EC 2.7.1.2). Catalysed by glucokinase: glk (BDGGKGIB_03927); glucokinase: glkA_1 (BDGGKGIB_02242), glkA_2 (BDGGKGIB_02388). Alternatively: Polyphosphate + alpha-D-Glucose <=> Polyphosphate + alpha-D-Glucose 6-phosphate (R02189, EC 2.7.1.63). Catalysed by polyphosphate glucokinase: ppgK (BDGGKGIB_04486).
2. alpha-D-Glucose 6-phosphate <=> D-Glucose 1-phosphate. Reaction R00959. No gene is listed for this step.
3. D-Glucose 1-phosphate <=> UDP-glucose. UTP + D-Glucose 1-phosphate <=> Diphosphate + UDP-glucose (R00289, EC 2.7.7.9). Catalysed by UTP---glucose-1-phosphate uridylyltransferase: cugP_1 (BDGGKGIB_00733).

UDP-Xyl/L-Ara biosynthesis, UDP-Glc => UDP-Xyl => UDP-L-Ala (module M00997, partly present):
1. UDP-glucose => UDP-glucuronate. UDP-glucose + H2O + 2 NAD+ <=> UDP-glucuronate + 2 NADH + 2 H+ (R00286, EC 1.1.1.22). Catalysed by UDPglucose 6-dehydrogenase: tuaD (BDGGKGIB_02956).
2. UDP-glucuronate => UDP-D-xylose. UDP-glucuronate <=> UDP-D-xylose + CO2 (R01384, EC 4.1.1.35). Catalysed by UDP-glucuronate decarboxylase: BDGGKGIB_02955.
3. UDP-D-xylose <=> UDP-L-arabinose. Reaction R01473. No gene is listed for this step.

Further reactions:
- 1,6-Anhydro-N-acetyl-beta-muramate => N-Acetylmuramic acid 6-phosphate. ATP + 1,6-Anhydro-N-acetyl-beta-muramate + H2O <=> ADP + N-Acetylmuramic acid 6-phosphate (R12755, EC 2.7.1.170). Catalysed by anhydro-N-acetylmuramic acid kinase: anmK (BDGGKGIB_02522).
- D-Glucosamine 6-phosphate => D-Fructose 6-phosphate. D-Glucosamine 6-phosphate + H2O <=> D-Fructose 6-phosphate + Ammonia (R00765, EC 3.5.99.6). Catalysed by glucosamine-6-phosphate deaminase: nagB (BDGGKGIB_04191).
- UDP-N-acetyl-alpha-D-glucosamine <=> UDP-N-acetyl-D-mannosamine (R00420, EC 5.1.3.14). Catalysed by UDP-N-acetylglucosamine 2-epimerase (non-hydrolysing): sacA (BDGGKGIB_04458).
- N-Acetyl-D-glucosamine <=> N-Acetyl-D-mannosamine (R01207, EC 5.1.3.8). Catalysed by N-acylglucosamine 2-epimerase: ce (BDGGKGIB_01820).
- N-Acetyl-D-glucosamine 6-phosphate => D-Glucosamine 6-phosphate. N-Acetyl-D-glucosamine 6-phosphate + H2O <=> D-Glucosamine 6-phosphate + Acetate (R02059, EC 3.5.1.25). Catalysed by N-acetylglucosamine-6-phosphate deacetylase: agaA (BDGGKGIB_01409).
- Chitobiose => N-Acetyl-D-glucosamine. Chitobiose + H2O <=> 2 N-Acetyl-D-glucosamine (R00022, EC 3.2.1.52). Catalysed by beta-N-acetylhexosaminidase: BDGGKGIB_01297.
- N-Acetylmuramic acid 6-phosphate <=> N-Acetyl-D-glucosamine 6-phosphate. (R)-Lactate + N-Acetyl-D-glucosamine 6-phosphate <=> N-Acetylmuramic acid 6-phosphate + H2O (R08555, EC 4.2.1.126). Catalysed by N-acetylmuramic acid 6-phosphate etherase: murQ (BDGGKGIB_04305).
- alpha-D-Glucose 6-phosphate <=> beta-D-Fructose 6-phosphate (R02740, EC 5.3.1.9). Catalysed by glucose-6-phosphate isomerase: pgi (BDGGKGIB_02270).
- alpha-D-Glucose 6-phosphate <=> D-Fructose 6-phosphate (R13199, EC 5.3.1.9). Catalysed by glucose-6-phosphate isomerase: pgi.
- D-Glucose 1-phosphate <=> ADP-glucose. ATP + D-Glucose 1-phosphate <=> Diphosphate + ADP-glucose (R00948, EC 2.7.7.27). Catalysed by glucose-1-phosphate adenylyltransferase: glgC (BDGGKGIB_02307).
- D-Glucose 1-phosphate <=> CDP-glucose. CTP + D-Glucose 1-phosphate <=> Diphosphate + CDP-glucose (R00956, EC 2.7.7.33). Catalysed by glucose-1-phosphate cytidylyltransferase: rfbF (BDGGKGIB_01797).
- D-Glucose 1-phosphate => dTDP-glucose. dTTP + D-Glucose 1-phosphate <=> Diphosphate + dTDP-glucose (R02328, EC 2.7.7.24). Catalysed by glucose-1-phosphate thymidylyltransferase: rmlA (BDGGKGIB_00668).
- UDP-glucose => UDP-6-sulfoquinovose. UDP-glucose + Sulfite <=> UDP-6-sulfoquinovose + H2O (R05775, EC 3.13.1.1). Catalysed by UDP-sulfoquinovose synthase: galE_1 (BDGGKGIB_02599).
- UDP-L-arabinose <=> UDP-L-arabinofuranose (R09009, EC 5.4.99.9). Catalysed by UDP-galactopyranose mutase: rfbD_3.
- D-Fructose => D-Fructose 6-phosphate. ATP + D-Fructose <=> ADP + D-Fructose 6-phosphate (R00760, EC 2.7.1.4). Catalysed by fructokinase: scrK (BDGGKGIB_04559).

Modules complete in this genome:
- UDP-GlcNAc biosynthesis, prokaryotes, Fru-6P => UDP-GlcNAc (M00909)
- UDP-MurNAc biosynthesis, Fru-6P => UDP-MurNAc (M00995)
- UDP-Galf biosynthesis, UDP-Glc => UDP-Galf (M01004)
- GDP-Man biosynthesis, Fru-6P => GDP-Man (M01000)
